Organism: Clostridium niameyense. Proteins placed by automatic annotation (unreviewed entries).

Sub-pathway: cob(II)yrinate a,c-diamide from sirohydrochlorin (anaerobic route)
Step 2 of 10: cobalt-factor II C(20)-methyltransferase (EC 2.1.1.151). Genes: FDF74_07150 (A0A6M0RCU0)
  Co-precorrin-2 + S-adenosyl-L-methionine = Co-precorrin-3 + S-adenosyl-L-homocysteine + H(+) [RHEA:17997]
Step 6 of 10: cobalt-precorrin-5B (C(1))-methyltransferase (EC 2.1.1.195). Genes: cbiD (FDF74_07165, A0A6M0R9R0)
  Co-precorrin-5B + S-adenosyl-L-methionine = Co-precorrin-6A + S-adenosyl-L-homocysteine [RHEA:26285]
Step 10 of 10: cobyrinate a,c-diamide synthase (glutamine-hydrolyzing) (EC 6.3.5.11). Genes: cbiA (FDF74_07185, A0A6M0R9P7)
  cob(II)yrinate + 2 L-glutamine + 2 ATP + 2 H2O = cob(II)yrinate a,c diamide + 2 L-glutamate + 2 ADP + 2 phosphate + 2 H(+) [RHEA:26289]

Sub-pathway: adenosylcobalamin from cob(II)yrinate a,c-diamide
Step 5 of 7: adenosylcobinamide-phosphate guanylyltransferase (EC 2.7.7.62); adenosylcobinamide kinase (EC 2.7.1.156). Genes: cobU (FDF74_07240, A0A6M0R9Q6)
  adenosylcob(III)inamide phosphate + GTP + H(+) = adenosylcob(III)inamide-GDP + diphosphate [RHEA:22712]
  adenosylcob(III)inamide + ATP = adenosylcob(III)inamide phosphate + ADP + H(+) [RHEA:15769]
  adenosylcob(III)inamide + GTP = adenosylcob(III)inamide phosphate + GDP + H(+) [RHEA:15765]
Step 7 of 7: adenosylcobinamide-GDP ribazoletransferase (EC 2.7.8.26). Genes: cobS (FDF74_07355, A0A6M0RCX1)
  alpha-ribazole 5'-phosphate + adenosylcob(III)inamide-GDP = adenosylcob(III)alamin 5'-phosphate + GMP + H(+) [RHEA:23560]
  alpha-ribazole + adenosylcob(III)inamide-GDP = adenosylcob(III)alamin + GMP + H(+) [RHEA:16049]

Not placed at a step:
Other members. Genes: FDF74_07130 (A0A6M0R9N7), cobJ (FDF74_07135, A0A6M0R9N8), FDF74_07180 (A0A6M0R9Q2), cobQ (FDF74_07230, A0A6M0R9U3), cobD (FDF74_07225, A0A6M0R9X3), cobM (FDF74_07145, A0A6M0RB50), cbiE (FDF74_07160, A0A6M0RBF0), cbiT (FDF74_07155, A0A6M0RBQ4)

Pathway: adenosylcobalamin biosynthesis (cofactor biosynthesis) in Clostridium niameyense.
